Target: Rasl12
Organism: Mus musculus (translated from human by orthology)
Evidence: text mining, prediction, high-throughput screens or automatic expansion of pathway diagrams; not curated as such by hand
Identifier: Q08AT1
Protein name: Ras-like protein family member 12

Text-mined or predicted regulation:
- Transcription factors without a cited paper, each regulates transcription of Rasl12: Cebpa, Ctcf, E2f1, Esr1, Fos, Hnf4a, Stat1, Tfap2c [PAZAR, DoRothEA confidence D]